Organism: Oropetium thomaeum
Source: MapMan bin assignment (PLAZA 5.0)

Genes assigned to this bin (1):
- Ot_Chr7_g23001

MapMan bin: Photosynthesis > photophosphorylation > photosystem II > repair and reassembly cycle > stabilizing factor (ELIP)
Identifier: 1.1.1.4.3
Parent bin: Photosynthesis > photophosphorylation > photosystem II > repair and reassembly cycle
